Malaria - Myotis daubentonii (Daubenton's bat)
KEGG pathway mdt05144
Organism: Myotis daubentonii (Daubenton's bat) (Eukaryotes > Animals > Mammals > Chiroptera)
Genes are placed on KEGG's reference pathway by orthology. The organism may not use every step.
Class: Human Diseases > Infectious disease: parasitic

[Interactions and regulation (reference wiring, genes placed by orthology)]
TWF2 activates MYD88.
TLR2/TLR4 activates MYD88.
HGF activates MET.
ITGAL/ITGB2 binds ICAM1.
CD40LG binds CD40.

[Genes]
TNF (132236583): tumor necrosis factor [K03156]
CD40 (132239872): tumor necrosis factor receptor superfamily member 5 isoform X1 [K03160]
CD40LG (132223899): CD40 ligand [K03161]
CR1 (132221243): complement receptor type 1 isoform X1 [K04011]
IL1B (132213110): interleukin-1 beta [K04519]
LRP1 (132227794): low-density lipoprotein receptor-related protein 1 (alpha-2-macroglobulin receptor) [K04550]
THBS3 (132221162): thrombospondin-3 [K04659]
THBS4 (132233477): thrombospondin-4 [K04659]
COMP (132234789): cartilage oligomeric matrix protein [K04659]
THBS2 (132236688): thrombospondin-2 [K04659]
IFNG (132226175): interferon gamma [K04687]
MYD88 (132215714): myeloid differentiation primary response protein MyD88 isoform X1 [K04729]
MET (132242672): hepatocyte growth factor receptor isoform X1 [K05099; EC 2.7.10.1]
IL6 (132243029): interleukin-6 [K05405]
IL12A (132229142): interleukin-12 subunit alpha [K05406]
CSF3 (132218960): granulocyte colony-stimulating factor [K05423]
IL10 (132220480): interleukin-10 [K05443]
HGF (132242888): hepatocyte growth factor isoform X1 [K05460]
IL18 (132240553): interleukin 18 [K05482]
ITGAL (132232747): integrin alpha-L isoform X1 [K05718]
SDC1 (132213609): syndecan-1 [K06257]
CD36 (132243105): platelet glycoprotein 4 [K06259]
ITGB2 (132229971): integrin beta-2 isoform X1 [K06464]
PECAM1 (132218581): platelet/endothelial cell adhesion molecule [K06471]
ICAM1 (132235070): intercellular adhesion molecule 1 isoform X1 [K06490]
SELE (132221083): selectin, endothelial cell [K06494]
SELP (132220325): selectin, platelet [K06496]
CD81 (132241829): CD81 antigen [K06508]
VCAM1 (132221328): vascular cell adhesion protein 1 isoform X1 [K06527]
ACKR1 (132220995): (RefSeq) atypical chemokine receptor 1 [K06574]
GYPA (132234293): glycophorin-A [K06575]
GYPC (132238724): glycophorin C [K06576]
KLRK1 (132226035): killer cell lectin-like receptor subfamily K member 1 [K06728]
CXCL8 (132239435): interleukin-8 [K10030]
TLR2 (132235454): toll-like receptor 2 isoform X1 [K10159]
TLR4 (132212331): toll-like receptor 4 [K10160]
TWF2 (132215785): toll-like receptor 9 [K10161]
TGFB1 (132216839): transforming growth factor beta-1 proprotein [K13375]
TGFB2 (132222581): transforming growth factor beta-2 proprotein isoform X1 [K13376]
TGFB3 (132231120): transforming growth factor beta-3 proprotein [K13377]
132218361: C-C motif chemokine 2 [K14624]
THBS1 (132239155): thrombospondin-1 [K16857]
132226041: killer cell lectin-like receptor subfamily A [K23459]
